# Protein kinase A

Organism: Bos taurus

## Subunits
cAMP-dependent protein kinase catalytic subunit alpha (PRKACA, UniProt P00517), EC 2.7.11.11. Phosphorylates a large number of substrates in the cytoplasm and the nucleus. Regulates the abundance of compartmentalized pools of its regulatory subunits through phosphorylation of PJA2 which binds and ubiquitinates these subunits, leading to their subsequent proteolysis. Phosphorylates CDC25B, ABL1, NFKB1, CLDN3, PSMC5/RPT6, PJA2, RYR2, RORA and VASP. RORA is activated by phosphorylation. Required for glucose-mediated adipogenic differentiation increase and osteogenic differentiation inhibition from osteoblasts. Involved in the regulation of platelets in response to thrombin and collagen; maintains circulating platelets in a resting state by phosphorylating proteins in numerous platelet inhibitory pathways when in complex with NF-kappa-B (NFKB1 and NFKB2) and I-kappa-B-alpha (NFKBIA), but thrombin and collagen disrupt these complexes and free active PRKACA stimulates platelets and leads to platelet aggregation by phosphorylating VASP. Prevents the antiproliferative and anti-invasive effects of alpha-difluoromethylornithine in breast cancer cells when activated. RYR2 channel activity is potentiated by phosphorylation in presence of luminal Ca(2+), leading to reduced amplitude and increased frequency of store overload-induced Ca(2+) release (SOICR) characterized by an increased rate of Ca(2+) release and propagation velocity of spontaneous Ca(2+) waves, despite reduced wave amplitude and resting cytosolic Ca(2+). PSMC5/RPT6 activation by phosphorylation stimulates proteasome. Negatively regulates tight junctions (TJs) in ovarian cancer cells via CLDN3 phosphorylation. NFKB1 phosphorylation promotes NF-kappa-B p50-p50 DNA binding. Involved in embryonic development by down-regulating the Hedgehog (Hh) signaling pathway that determines embryo pattern formation and morphogenesis. Prevents meiosis resumption in prophase-arrested oocytes via CDC25B inactivation by phosphorylation. May also regulate rapid eye movement (REM) sleep in the pedunculopontine tegmental (PPT) (By similarity). Phosphorylates APOBEC3G and AICDA (By similarity). Phosphorylates HSF1; this phosphorylation promotes HSF1 nuclear localization and transcriptional activity upon heat shock (By similarity).
cAMP-dependent protein kinase catalytic subunit beta (PRKACB, UniProt P24256), EC 2.7.11.11. Mediates cAMP-dependent signaling triggered by receptor binding to GPCRs. PKA activation regulates diverse cellular processes such as cell proliferation, the cell cycle, and differentiation and regulation of microtubule dynamics, chromatin condensation and decondensation, nuclear envelope disassembly and reassembly, as well as regulation of intracellular transport mechanisms and ion flux. Regulates the abundance of compartmentalized pools of its regulatory subunits through phosphorylation of PJA2 which binds and ubiquitinates these subunits, leading to their subsequent proteolysis. Phosphorylates GPKOW which regulates its ability to bind RNA.
cAMP-dependent protein kinase type I-alpha regulatory subunit (PRKAR1A, UniProt Q17QP8). Regulatory subunit of the cAMP-dependent protein kinases involved in cAMP signaling in cells.
Protein kinase, cAMP-dependent, regulatory, type I, beta (PRKAR1B, UniProt Q17QF5)
cAMP-dependent protein kinase type II-beta regulatory subunit (PRKAR2B, UniProt P31322). Regulatory subunit of the cAMP-dependent protein kinases involved in cAMP signaling in cells. Type II regulatory chains mediate membrane association by binding to anchoring proteins, including the MAP2 kinase.
cAMP-dependent protein kinase type II-alpha regulatory subunit (PRKAR2A, UniProt P00515). Regulatory subunit of the cAMP-dependent protein kinases involved in cAMP signaling in cells. Type II regulatory chains mediate membrane association by binding to anchoring proteins, including the MAP2 kinase (By similarity).

## Reactions it takes part in
Protein kinase A + 4 cAMP <=> 2 Protein kinase A regulatory subunit + 2 Protein kinase A catalytic subunit